Protein homeostasis > proteolysis > metallopeptidase activities > M16 families
Dioscorea dumetorum, MapMan bin assignment (PLAZA 5.0)

Identifier: 19.4.5.4
Parent bin: Protein homeostasis > proteolysis > metallopeptidase activities
Child terms with annotated genes: Protein homeostasis > proteolysis > metallopeptidase activities > M16 families > peptidase (PQQL-like) (1); Protein homeostasis > proteolysis > metallopeptidase activities > M16 families > peptidase (Nardilysin-like) (3)

Protein homeostasis > proteolysis > metallopeptidase activities > M16 families > peptidase (PQQL-like) (1):
DDU314G0292

Protein homeostasis > proteolysis > metallopeptidase activities > M16 families > peptidase (Nardilysin-like) (3):
DDU059G0117, DDU693G0465, DDU693G0887
